Toll-like receptor signaling pathway - Pyrgilauda ruficollis (rufous-necked snowfinch)
KEGG pathway pruf04620
Organism: Pyrgilauda ruficollis (rufous-necked snowfinch) (Eukaryotes > Animals > Birds > Passeriformes)
Derived from the reference map by orthology, which does not show that the pathway is active here.
Class: Organismal Systems > Immune system

Specific families of pattern recognition receptors are responsible for detecting microbial pathogens and generating innate immune responses. Toll-like receptors (TLRs) are membrane-bound receptors identified as homologs of Toll in Drosophila. Mammalian TLRs are expressed on innate immune cells, such as macrophages and dendritic cells, and respond to the membrane components of Gram-positive or Gram-negative bacteria. Pathogen recognition by TLRs provokes rapid activation of innate immunity by inducing production of proinflammatory cytokines and upregulation of costimulatory molecules. TLR signaling pathways are separated into two groups: a MyD88-dependent pathway that leads to the production of proinflammatory cytokines with quick activation of NF-{kappa}B and MAPK, and a MyD88-independent pathway associated with the induction of IFN-beta and IFN-inducible genes, and maturation of dendritic cells with slow activation of NF-{kappa}B and MAPK.

## Interactions and regulation (reference wiring, genes placed by orthology)
121360328 [TLR2]/121360373 [TLR2] activates RAC1 and the complex of MYD88 + TOLLIP + TIRAP.
RAC1 activates PIK3CD group (PIK3CD, PIK3CA, PIK3CB, PIK3R1, PIK3R2, 121361937 [PIK3R1_2_3]).
PIK3CD group indirectly activates AKT1/AKT3.
AKT1/AKT3 indirectly activates NFKB1.
NFKB1 induces expression of 121348557 [TNF], IL1B, IL6, IL12B/121364711 [IL12B], 121349335 [IL8]/121349341 [IL8]/121349342 [IL8], 121362948 [CCL5] and 121362947 [CCL4]/121362949 [CCL4].
LY96 binds TLR4.
TLR4 activates MYD88.
MYD88 activates IRAK4 and FADD.
FADD activates 121356474 [CASP8]/121356691 [CASP8].
IRAK4 activates TRAF6.
TRAF6 activates MAP3K7 and IRF5.
MAP3K7 activates IKBKB, MAP2K3/MAP2K6 and MAP2K4/MAP2K7 by phosphorylation.
IKBKB phosphorylates NFKBIA.
NFKBIA inhibits NFKB1.
MAP2K4/MAP2K7 phosphorylates MAPK8/MAPK9/MAPK10.
MAPK8/MAPK9/MAPK10 phosphorylates FOS/JUN.
FOS/JUN induces expression of 121348557 [TNF], IL1B, IL6, IL12B/121364711 [IL12B], 121349335 [IL8]/121349341 [IL8]/121349342 [IL8], 121362948 [CCL5] and 121362947 [CCL4]/121362949 [CCL4].
MAP2K3/MAP2K6 phosphorylates MAPK13/MAPK14/MAPK11.
MAPK13/MAPK14/MAPK11 activates FOS/JUN.
IRF5 induces expression of 121348557 [TNF], IL1B, IL6, IL12B/121364711 [IL12B], 121349335 [IL8]/121349341 [IL8]/121349342 [IL8], 121362948 [CCL5], 121363354 [IFNA] and 121350454 [IFNB]/121350455 [IFNB].
IRF5 is linked to 121362947 [CCL4]/121362949 [CCL4] (relation type not given).
121365636 [TLR6] binds 121360328 [TLR2]/121360373 [TLR2].
The complex of MYD88 + TIRAP activates TRAF6.
TAB1 binds TAB2 and MAP3K7.
The complex of IKBKB + CHUK + IKBKG activates NFKB1.
TLR5 activates MYD88.
RIPK1 inhibits TRAF6.
MAP3K8 inhibits NFKB1.
MAP3K8 phosphorylates MAP2K1/MAP2K2.
MAP2K1/MAP2K2 phosphorylates MAPK1.
MAPK1 activates FOS/JUN.
TLR3 activates TICAM1.
TICAM1 activates TRAF3 and the complex of TRAF6 + RIPK1.
The complex of TRAF6 + RIPK1 activates MAP3K7.
TRAF3 activates the complex of TBK1 + IKBKE.
The complex of TBK1 + IKBKE activates IRF7 by phosphorylation.
IRF7 induces expression of 121363354 [IFNA] and 121350454 [IFNB]/121350455 [IFNB].
IRAK4 binds TRAF6.
TRAF6 activates IRF7 by phosphorylation.
SPP1 activates IRF7.
CHUK phosphorylates IRF7.
121363354 [IFNA] activates IFNAR1/121356327 [IFNAR2].
IFNAR1/121356327 [IFNAR2] activates JAK1 and TYK2.
TYK2 activates the complex of STAT2 + STAT1.
JAK1 activates the complex of STAT2 + STAT1.
121350454 [IFNB]/121350455 [IFNB] activates IFNAR1/121356327 [IFNAR2].

## Genes
PIK3CD (121349627): phosphatidylinositol 4,5-bisphosphate 3-kinase catalytic subunit delta isoform isoform X1 [K00922; EC 2.7.1.153]
PIK3CA (121353797): phosphatidylinositol 4,5-bisphosphate 3-kinase catalytic subunit alpha isoform [K00922; EC 2.7.1.153]
PIK3CB (121364047): phosphatidylinositol 4,5-bisphosphate 3-kinase catalytic subunit beta isoform [K00922; EC 2.7.1.153]
CTSK (121353488): cathepsin K [K01371; EC 3.4.22.38]
FADD (121349102): FAS-associated death domain protein [K02373]
NFKB1 (121362640): nuclear factor NF-kappa-B p105 subunit isoform X1 [K02580]
PIK3R1 (121355311): phosphatidylinositol 3-kinase regulatory subunit alpha isoform X1 [K02649]
PIK3R2 (121361353): phosphatidylinositol 3-kinase regulatory subunit beta [K02649]
121361937: phosphoinositide-3-kinase regulatory subunit alpha/beta/delta [K02649]
RIPK1 (121357820): receptor-interacting serine/threonine-protein kinase 1 isoform X1 [K02861; EC 2.7.11.1]
121348557: tumor necrosis factor-like [K03156]
CD40 (121359605): tumor necrosis factor receptor superfamily member 5 isoform X1 [K03160]
TRAF3 (121358229): TNF receptor-associated factor 3 [K03174]
TRAF6 (121360996): TNF receptor-associated factor 6 [K03175; EC 2.3.2.27]
MAP2K1 (121354353): dual specificity mitogen-activated protein kinase kinase 1 [K04368; EC 2.7.12.2]
MAP2K2 (121349910): dual specificity mitogen-activated protein kinase kinase 2 [K04369; EC 2.7.12.2]
MAPK1 (121365143): mitogen-activated protein kinase 1 [K04371; EC 2.7.11.24]
FOS (121355973): proto-oncogene c-Fos [K04379]
RAC1 (121350603): ras-related C3 botulinum toxin substrate 1 isoform X1 [K04392]
121356474: caspase-8-like isoform X1 [K04398; EC 3.4.22.61]
121356691: caspase-8-like [K04398; EC 3.4.22.61]
TAB1 (121361228): TGF-beta-activated kinase 1 and MAP3K7-binding protein 1 [K04403]
TAB2 (121354820): TGF-beta-activated kinase 1 and MAP3K7-binding protein 2 isoform X1 [K04404]
MAP3K8 (121364572): mitogen-activated protein kinase kinase kinase 8 [K04415; EC 2.7.11.25]
MAP3K7 (121360539): mitogen-activated protein kinase kinase kinase 7 isoform X1 [K04427; EC 2.7.11.25]
MAP2K4 (121352721): dual specificity mitogen-activated protein kinase kinase 4 [K04430; EC 2.7.12.2]
MAP2K7 (121359336): dual specificity mitogen-activated protein kinase kinase 7 [K04431; EC 2.7.12.2]
MAP2K3 (121350851): dual specificity mitogen-activated protein kinase kinase 3 isoform X1 [K04432; EC 2.7.12.2]
MAP2K6 (121363365): dual specificity mitogen-activated protein kinase kinase 6 [K04433; EC 2.7.12.2]
MAPK8 (121350038): mitogen-activated protein kinase 8 isoform X1 [K04440; EC 2.7.11.24]
MAPK9 (121361485): mitogen-activated protein kinase 9 isoform X1 [K04440; EC 2.7.11.24]
MAPK10 (121365224): mitogen-activated protein kinase 10 isoform X1 [K04440; EC 2.7.11.24]
MAPK13 (121353388): mitogen-activated protein kinase 13 isoform X1 [K04441; EC 2.7.11.24]
MAPK14 (121353401): mitogen-activated protein kinase 14 isoform X1 [K04441; EC 2.7.11.24]
MAPK11 (121355781): mitogen-activated protein kinase 11 isoform X1 [K04441; EC 2.7.11.24]
JUN (121361966): transcription factor AP-1 [K04448]
AKT1 (121358263): RAC-alpha serine/threonine-protein kinase isoform X1 [K04456; EC 2.7.11.1]
AKT3 (121358719): RAC-gamma serine/threonine-protein kinase isoform X1 [K04456; EC 2.7.11.1]
CHUK (121358096): inhibitor of nuclear factor kappa-B kinase subunit alpha [K04467; EC 2.7.11.10]
IL1B (121359483): interleukin-1 beta [K04519]
MYD88 (121365519): myeloid differentiation primary response protein MyD88 [K04729]
IRAK4 (121352494): interleukin-1 receptor-associated kinase 4 isoform X1 [K04733; EC 2.7.11.1]
NFKBIA (121356025): NF-kappa-B inhibitor alpha [K04734]
IFNAR1 (121356340): interferon receptor 1 [K05130]
121356327: interferon receptor 2 [K05131]
LY96 (121351960): lymphocyte antigen 96 [K05400]
TLR3 (121360356): toll-like receptor 3 [K05401]
TOLLIP (121360945): toll-interacting protein [K05402]
TIRAP (121360570): toll-interleukin 1 receptor (TIR) domain-containing adaptor protein [K05403]
IL6 (121353190): interleukin-6 [K05405]
TBK1 (121352548): serine/threonine-protein kinase TBK1 isoform X1 [K05410; EC 2.7.11.10]
CD80 (121360389): LOW QUALITY PROTEIN: T-lymphocyte activation antigen CD80 [K05412]
CD86 (121351610): T-lymphocyte activation antigen CD86 [K05413]
121363354: interferon kappa-like [K05414]
121350454: interferon-like [K05415]
121350455: interferon-like [K05415]
121364711: interleukin-12 subunit beta-like [K05425]
IL12B (121365592): interleukin-12 subunit beta [K05425]
TICAM1 (121349884): toll-like receptor adapter molecule 1 [K05842]
SPP1 (121360406): osteopontin [K06250]
IKBKB (121359273): inhibitor of nuclear factor kappa-B kinase subunit beta [K07209; EC 2.7.11.10]
IKBKG (121357727): NF-kappa-B essential modulator [K07210]
IKBKE (121349785): inhibitor of nuclear factor kappa-B kinase subunit epsilon isoform X1 [K07211; EC 2.7.11.10]
IRF5 (121355077): interferon regulatory factor 5 [K09446]
IRF7 (121361028): interferon regulatory factor 7 [K09447]
121349335: interleukin-8 isoform X1 [K10030]
121349341: interleukin-8-like [K10030]
121349342: interleukin-8-like [K10030]
121360328: toll-like receptor 2 type-1 [K10159]
121360373: toll-like receptor 2 type-2 [K10159]
TLR4 (121357685): toll-like receptor 4 [K10160]
TLR5 (121355694): toll-like receptor 5 [K10168]
121365636: toll-like receptor 10 [K10169]
JAK1 (121362034): tyrosine-protein kinase JAK1 [K11217; EC 2.7.10.2]
TYK2 (121363934): non-receptor tyrosine-protein kinase TYK2 [K11219; EC 2.7.10.2]
STAT1 (121364380): signal transducer and activator of transcription 1 [K11220]
STAT2 (121358943): signal transducer and activator of transcription 2 [K11221]
121362948: C-C motif chemokine 5-like [K12499]
121362947: C-C motif chemokine 4 homolog [K12964]
121362949: C-C motif chemokine 4 homolog [K12964]
